EMBL GEMs Thermotoga maritima MSB8: Reactions with no subsystem
Organism: Thermotoga maritima MSB8
9 reactions and 11 genes.

reaction | equation | compartment | EC | gene rule | PMID
Cysteine transaminase irreversible | L-Glutamate + Mercaptopyruvate => 2-Oxoglutarate + L-Cysteine | cytosol | 2.6.1.3 | NP_229060.1 or NP_229498.1 | -
SCYSSL | 2 Reduced glutathione + S-Sulfo-L-cysteine <=> L-Cysteine + Oxidized glutathione + H+ + Sulfite | cytosol | - | - | -
Biomass reaction | 0.000215957 10-Formyltetrahydrofolate + 0.497466 L-Alanine + 0.000215957 S-Adenosyl-L-methionine + 0.286451 L-Arginine + 0.233442 L-Asparagine + 0.233442 L-Aspartate + 52.4155 ATP + 0.00504062 Calcium + 0.00504062 Chloride + 0.000557809 Coenzyme A + 9.68419e-05 Co2+ + 0.129292 CTP + 0.000686609 Cu2+ + 0.0886878 L-Cysteine + 0.0253397 DATP + 0.0261638 DCTP + 0.0261638 DGTP + 0.0253397 DTTP + 0.000215957 Flavin adenine dinucleotide oxidized + 0.00650293 Fe2+ + 0.00756142 Fe3+ + 0.254849 L-Glutamine + 0.254849 L-Glutamate + 0.59329 Glycine + 0.208303 GTP + 47.0666 H2O + 0.0917461 L-Histidine + 0.281354 L-Isoleucine + 0.189029 Potassium + 0.436303 L-Leucine + 0.332324 L-Lysine + 0.148832 L-Methionine + 0.00840103 Magnesium + 0.000215957 5,10-Methylenetetrahydrofolate + 0.000669178 Mn2+ + 9.68419e-05 Menaquinol 8 + 0.00177318 Nicotinamide adenine dinucleotide + 0.000432883 Nicotinamide adenine dinucleotide phosphate + 0.179414 L-Phenylalanine + 0.214074 L-Proline + 0.000215957 Pyridoxal 5'-phosphate + 0.000215957 Riboflavin + 0.208977 L-Serine + 0.004201 Sulfate + 0.000215957 5,6,7,8-Tetrahydrofolate + 0.000215957 Thiamine diphosphate + 0.245675 L-Threonine + 0.0550478 L-Tryptophan + 0.133541 L-Tyrosine + 0.0968419 Undecaprenyl-diphospho-N-acetylmuramoyl-(N-acetylglucosamine)-L-ala-D-glu-meso-2,6-diaminopimeloyl-D-ala-D-ala + 0.139553 UTP + 0.409798 L-Valine + 0.000330231 Zinc => 52.2462 ADP + 52.2462 H+ + 52.242 Phosphate + 0.749462 Diphosphate | cytosol | - | - | -
Glutaredoxin reductase | Glutaredoxin (oxidized) + 2 Reduced glutathione => Glutaredoxin (reduced) + Oxidized glutathione | cytosol | 1.8.4.2 | NP_228837.1 | -
NADH peroxidase | H+ + Hydrogen peroxide + Nicotinamide adenine dinucleotide - reduced => 2 H2O + Nicotinamide adenine dinucleotide | cytosol | 1.11.1.1 | - | -
NADH oxidase | H+ + Nicotinamide adenine dinucleotide - reduced + O2 => Hydrogen peroxide + Nicotinamide adenine dinucleotide | cytosol | 1.6.3.3 | NP_229232.1 and NP_229233.1 | -
Phosphoglucosamine mutase | D-Glucosamine 6-phosphate => D-Glucosamine 1-phosphate | cytosol | 5.4.2.10 | NP_227999.1 | -
Ferredoxin : nadp reductase | H+ + Nicotinamide adenine dinucleotide - reduced + 2 Nicotinamide adenine dinucleotide phosphate + Ferredoxin (reduced form 4:2) => Nicotinamide adenine dinucleotide + 2 Nicotinamide adenine dinucleotide phosphate - reduced + Ferredoxin (oxidized form 4:2) | cytosol | - | NP_229439.1 | -
Pyruvate synthase | Coenzyme A + Pyruvate + Ferredoxin (oxidized form 4:2) <=> Acetyl-CoA + CO2 + H+ + Ferredoxin (reduced form 4:2) | cytosol | - | NP_227831.1 and NP_227832.1 and NP_227833.1 and NP_227834.1 | -